Pathway: Glycerophospholipid metabolism - Erysipelothrix rhusiopathiae Fujisawa
KEGG pathway erh00564
Organism: Erysipelothrix rhusiopathiae Fujisawa (Prokaryotes > Bacteria > other Bacillota > Erysipelothrix)
Projected from a reference pathway through KEGG orthologs, so not all of it need apply to this organism.
Class: Metabolism > Lipid metabolism

Reactions
* Phosphatidate => CDP-diacylglycerol. CTP + Phosphatidate <=> Diphosphate + CDP-diacylglycerol (R01799, EC 2.7.7.41). Catalysed by phosphatidate cytidylyltransferase: cdsA (ERH_0646).
* sn-Glycero-3-phosphocholine => sn-Glycerol 3-phosphate + Choline. sn-Glycero-3-phosphocholine + H2O <=> Choline + sn-Glycerol 3-phosphate (R01030, EC 3.1.4.46). Catalysed by glycerophosphoryl diester phosphodiesterase: ERH_0169.
* sn-Glycerol 3-phosphate <=> Glycerone phosphate. sn-Glycerol 3-phosphate + NAD+ <=> Glycerone phosphate + NADH + H+ (R00842, EC 1.1.1.94). Catalysed by glycerol-3-phosphate dehydrogenase (NAD(P)+): gpsA (ERH_0951).
* sn-Glycerol 3-phosphate <=> Glycerone phosphate. sn-Glycerol 3-phosphate + NADP+ <=> Glycerone phosphate + NADPH + H+ (R00844, EC 1.1.1.94). Catalysed by glycerol-3-phosphate dehydrogenase (NAD(P)+): gpsA.
* sn-Glycerol 3-phosphate => CDP-glycerol. CTP + sn-Glycerol 3-phosphate <=> Diphosphate + CDP-glycerol (R00856, EC 2.7.7.39). Catalysed by glycerol-3-phosphate cytidylyltransferase: tagD (ERH_1439).
* sn-Glycerol 3-phosphate => 1-Acyl-sn-glycerol 3-phosphate. Acyl phosphate + sn-Glycerol 3-phosphate <=> 1-Acyl-sn-glycerol 3-phosphate + Orthophosphate (R12241, EC 2.3.1.275). Catalysed by acyl phosphate:glycerol-3-phosphate acyltransferase: plsY (ERH_0938).
* sn-Glycero-3-phosphoethanolamine => Ethanolamine + sn-Glycerol 3-phosphate. sn-Glycero-3-phosphoethanolamine + H2O <=> Ethanolamine + sn-Glycerol 3-phosphate (R01470, EC 3.1.4.46). Catalysed by glycerophosphoryl diester phosphodiesterase: ERH_0169.
* CDP-diacylglycerol => Phosphatidylglycerophosphate. CDP-diacylglycerol + sn-Glycerol 3-phosphate <=> CMP + Phosphatidylglycerophosphate (R01801, EC 2.7.8.5). Catalysed by CDP-diacylglycerol---glycerol-3-phosphate 3-phosphatidyltransferase: pgsA (ERH_0662).
* Phosphatidylglycerol => Cardiolipin. 2 Phosphatidylglycerol <=> Cardiolipin + Glycerol (R07390, EC 2.7.8.-). Catalysed by cardiolipin synthase A/B: cls (ERH_0333).
